Organism: Malus domestica
Source: MapMan bin assignment (PLAZA 5.0)

Genes assigned to this bin (5):
MD16G1167100, MD05G1262800, MD00G1184900, MD16G1081900, MD00G1128100

MapMan bin: RNA processing > pre-mRNA splicing > spliceosome-associated non-snRNP MOS4-associated complex (MAC) > core components > component PRL1/MAC2
Identifier: 16.2.5.1.3
Parent bin: RNA processing > pre-mRNA splicing > spliceosome-associated non-snRNP MOS4-associated complex (MAC) > core components
